GDP-alpha-D-mannose biosynthesis in Strongylocentrotus purpuratus

Class: Nucleotide-sugar biosynthesis. Proteins placed by automatic annotation (unreviewed entries).

Sub-pathway: alpha-D-mannose 1-phosphate from D-fructose 6-phosphate
Step 1 of 2: mannose-6-phosphate isomerase (EC 5.3.1.8). Genes: LOC574815 (A0A7M7RBS3)
  D-mannose 6-phosphate = D-fructose 6-phosphate [RHEA:12356]
Step 2 of 2: phosphomannomutase (EC 5.4.2.8). Genes: LOC586118 (A0A7M7NRX1), LOC115919102 (A0A7M7PU49)
  alpha-D-mannose 1-phosphate = D-mannose 6-phosphate [RHEA:11140]

Not placed at a step:
Other members. Genes: LOC575693 (A0A7M7LLH4)
